Organism: Lotus japonicus
Source: MapMan bin assignment (PLAZA 5.0)

Genes assigned to this bin (3):
- Lj1g0014887
- Lj2g0019756
- Lj3g0020337

MapMan bin: Protein modification > phosphorylation > CMGC protein kinase superfamily > protein kinase (STN)
Identifier: 18.4.3.8
Parent bin: Protein modification > phosphorylation > CMGC protein kinase superfamily
